A KEGG organism pathway
Organism: Herbaspirillum frisingense (Prokaryotes > Bacteria > Betaproteobacteria > Herbaspirillum)
Genes are placed on KEGG's reference pathway by orthology. The organism may not use every step.

## Reaction sequence 1
1. Chorismate <=> 4-Hydroxybenzoate. 4-Hydroxybenzoate + Pyruvate <=> Chorismate (R01302, EC 4.1.3.40). Catalysed by chorismate lyase: G5S34_01890.
2. 4-Hydroxybenzoate + all-trans-Polyprenyl diphosphate => 4-Hydroxy-3-polyprenylbenzoate. all-trans-Polyprenyl diphosphate + 4-Hydroxybenzoate <=> 4-Hydroxy-3-polyprenylbenzoate + Diphosphate (R05000, EC 2.5.1.39). Catalysed by 4-hydroxybenzoate polyprenyltransferase: ubiA (G5S34_20730).
3. 4-Hydroxy-3-polyprenylbenzoate => 2-Polyprenylphenol. 2-Polyprenylphenol + CO2 <=> 4-Hydroxy-3-polyprenylbenzoate (R04985, EC 4.1.1.98). Catalysed by 4-hydroxy-3-polyprenylbenzoate decarboxylase: ubiD (G5S34_19400); flavin prenyltransferase: G5S34_21575.
4. 2-Polyprenylphenol => 2-Polyprenyl-6-hydroxyphenol. 2-Polyprenylphenol + NADPH + H+ + Oxygen <=> 2-Polyprenyl-6-hydroxyphenol + NADP+ + H2O (R08768, EC 1.14.13.240). Catalysed by 2-polyprenylphenol 6-hydroxylase: G5S34_22455.
5. 2-Polyprenyl-6-hydroxyphenol => 2-Polyprenyl-6-methoxyphenol. 2-Polyprenyl-6-hydroxyphenol + S-Adenosyl-L-methionine <=> 2-Polyprenyl-6-methoxyphenol + S-Adenosyl-L-homocysteine (R08769, EC 2.1.1.222). Catalysed by 2-polyprenyl-6-hydroxyphenyl methylase / 3-demethylubiquinone-9 3-methyltransferase: ubiG (G5S34_20015).
6. 2-Polyprenyl-6-methoxyphenol => 2-Methoxy-6-all-trans-polyprenyl-1,4-benzoquinol. 2-Polyprenyl-6-methoxyphenol + Oxygen <=> 2-Methoxy-6-all-trans-polyprenyl-1,4-benzoquinol + H2O (R12658, EC 1.14.13.-). Catalysed by 2-octaprenyl-6-methoxyphenol hydroxylase: G5S34_03725.
7. 2-Methoxy-6-all-trans-polyprenyl-1,4-benzoquinol => 5-Methoxy-2-methyl-3-(all-trans-polyprenyl)benzene-1,4-diol. S-Adenosyl-L-methionine + 2-Methoxy-6-all-trans-polyprenyl-1,4-benzoquinol <=> S-Adenosyl-L-homocysteine + 5-Methoxy-2-methyl-3-(all-trans-polyprenyl)benzene-1,4-diol (R09737, EC 2.1.1.201). Catalysed by demethylmenaquinone methyltransferase / 2-methoxy-6-polyprenyl-1,4-benzoquinol methylase: ubiE (G5S34_21280).
8. 5-Methoxy-2-methyl-3-(all-trans-polyprenyl)benzene-1,4-diol => 3-Demethylubiquinol. 5-Methoxy-2-methyl-3-(all-trans-polyprenyl)benzene-1,4-diol + Reduced acceptor + Oxygen <=> 3-Demethylubiquinol + Acceptor + H2O (R12067, EC 1.14.99.60). Catalysed by 3-demethoxyubiquinol 3-hydroxylase: coq7 (G5S34_21015).
9. 3-Demethylubiquinol => Ubiquinol. S-Adenosyl-L-methionine + 3-Demethylubiquinol <=> S-Adenosyl-L-homocysteine + Ubiquinol (R12657, EC 2.1.1.64). Catalysed by 2-polyprenyl-6-hydroxyphenyl methylase / 3-demethylubiquinone-9 3-methyltransferase: ubiG.

## Further reactions
Demethylmenaquinol => Menaquinol. Demethylmenaquinol + S-Adenosyl-L-methionine <=> Menaquinol + S-Adenosyl-L-homocysteine (R09736, EC 2.1.1.163). Catalysed by demethylmenaquinone methyltransferase / 2-methoxy-6-polyprenyl-1,4-benzoquinol methylase: ubiE.
Phylloquinone => Phylloquinol. Phylloquinone + NADH + H+ <=> Phylloquinol + NAD+ (R03816, EC 1.6.5.2). Catalysed by NAD(P)H dehydrogenase (quinone): G5S34_20215; NAD(P)H dehydrogenase (quinone): wrbA (G5S34_18130), G5S34_19355; NAD(P)H dehydrogenase (quinone): G5S34_05770.
Links 2-Polyprenyl-3-methyl-6-methoxy-1,4-benzoquinone and 2-Polyprenyl-3-methyl-5-hydroxy-6-methoxy-1,4-benzoquinone. 2-Polyprenyl-3-methyl-6-methoxy-1,4-benzoquinone + Reduced acceptor + Oxygen <=> 2-Polyprenyl-3-methyl-5-hydroxy-6-methoxy-1,4-benzoquinone + Acceptor + H2O (R08775, EC 1.14.13.-). Catalysed by 3-demethoxyubiquinol 3-hydroxylase: coq7.
Menaquinone => Menaquinol. Menaquinone + H+ + NADH <=> Menaquinol + NAD+ (R02964, EC 1.6.5.2). Catalysed by NAD(P)H dehydrogenase (quinone): G5S34_20215; NAD(P)H dehydrogenase (quinone): wrbA, G5S34_19355; NAD(P)H dehydrogenase (quinone): G5S34_05770.
3-(4-Hydroxyphenyl)pyruvate => Homogentisate. 3-(4-Hydroxyphenyl)pyruvate + Oxygen <=> Homogentisate + CO2 (R02521, EC 1.13.11.27). Catalysed by 4-hydroxyphenylpyruvate dioxygenase: hppD (G5S34_09310), G5S34_20500.
4-Hydroxybenzoyl-CoA => 4-Hydroxybenzoate. 4-Hydroxybenzoyl-CoA + H2O <=> 4-Hydroxybenzoate + CoA (R01301, EC 3.1.2.23). Catalysed by 4-hydroxybenzoyl-CoA thioesterase: G5S34_21770.
2-Polyprenyl-6-methoxyphenol + Oxygen <=> 2-Polyprenyl-6-methoxy-1,4-benzoquinone + H2O (R08773, EC 1.14.13.-). Catalysed by 2-octaprenyl-6-methoxyphenol hydroxylase: G5S34_03725.
2-Polyprenyl-6-methoxy-1,4-benzoquinone + S-Adenosyl-L-methionine <=> 2-Polyprenyl-3-methyl-6-methoxy-1,4-benzoquinone + S-Adenosyl-L-homocysteine (R08774). Catalysed by demethylmenaquinone methyltransferase / 2-methoxy-6-polyprenyl-1,4-benzoquinol methylase: ubiE.

Name of this pathway: Ubiquinone and other terpenoid-quinone biosynthesis - Herbaspirillum frisingense
KEGG pathway hfr00130
Class: Metabolism > Metabolism of cofactors and vitamins

Ubiquinone (UQ), also called coenzyme Q, and plastoquinone (PQ) are electron carriers in oxidative phosphorylation and photosynthesis, respectively. The quinoid nucleus of ubiquinone is derived from the shikimate pathway; 4-hydroxybenzoate is directly formed from chorismate in bacteria, while it can be formed from either chorismate or tyrosine in yeast. The following biosynthesis of terpenoid moiety involves reactions of prenylation, decarboxylation, and three hydroxylations alternating with three methylations. The order of these reactions are somewhat different between bacteria and yeast. Phylloquinone (vitamin K1), menaquinone (vitamin K2), and tocopherol (vitamin E) are fat-soluble vitamins. Phylloquinone is a compound present in all photosynthetic plants serving as a cofactor for photosystem I-mediated electron transport. Menaquinone is an obligatory component of the electron-transfer pathway in bacteria.

## Modules complete in this genome
Ubiquinone biosynthesis, prokaryotes, chorismate (+ polyprenyl-PP) => ubiquinol (M00117)
